Echdc3
Organism: Mus musculus (translated from human by orthology)
Identifier: Q9D7J9
Protein name: Enoyl-CoA hydratase domain-containing protein 3, mitochondrial

Regulation collected from pathway and interaction resources:
Foxp3 (Forkhead box protein P3) regulates transcription of Echdc3 [HTRIdb; PMID 20554955]